Riboflavin metabolism in Algoriphagus ornithinivorans DSM 15282
Subsystem of EMBL GEMs Algoriphagus ornithinivorans DSM 15282, a genome-scale metabolic model of Algoriphagus ornithinivorans DSM 15282. It holds 3 reactions and 3 genes.
The model file names no subsystems; reactions are grouped by the subsystem or pathway that their identifiers have in BiGG, VMH, KEGG or MetaCyc, so a group may be only a fragment of its pathway.

1. ACP1 FMN, EC 3.1.3.2
   FMN + H2O -> Phosphate + Riboflavin  (cytosol)
   Genes: surE

2. GTP cyclohydrolase II
   GTP + 3 H2O -> Formate + 2 H+ + Diphosphate + 2 5 Diamino 6 hydroxy 4 5 phosphoribosylamino pyrimidine  (cytosol)
   Genes: WP_091655556.1

3. Diaminohydroxyphosphoribosylaminopyrimidine deaminase
   H+ + H2O + 2 5 Diamino 6 hydroxy 4 5 phosphoribosylamino pyrimidine -> 5-Amino-6-(5'-phosphoribosylamino)uracil + Ammonium  (cytosol)
   Genes: ribD

Genes: surE, ribD, WP_091655556.1